A KEGG organism pathway
Organism: Sanguibacter sp. HDW7 (Prokaryotes > Bacteria > Actinomycetota > Sanguibacter)
Derived from the reference map by orthology, which does not show that the pathway is active here.

[Reaction sequence 1 (genes listed for only part of it)]
1. Acetyl-CoA <=> Malonyl-CoA. ATP + Acetyl-CoA + HCO3- <=> ADP + Orthophosphate + Malonyl-CoA (R00742, EC 6.4.1.2). Catalysed by acetyl-CoA/propionyl-CoA/long-chain acyl-CoA carboxylase, biotin carboxylase, biotin carboxyl carrier protein: G7063_04420.
2. Malonyl-CoA => Malonyl-[acyl-carrier protein]. Malonyl-CoA + Acyl-carrier protein <=> CoA + Malonyl-[acyl-carrier protein] (R01626, EC 2.3.1.39). Catalysed by [acyl-carrier-protein] S-malonyltransferase: G7063_09080.
3. From the substrate of step 1: Acetyl-CoA => Acetyl-[acyl-carrier protein]. Reaction R01624. No gene is listed for this step.
4. Acetyl-[acyl-carrier protein] + Malonyl-[acyl-carrier protein] => Acetoacetyl-[acp]. Acetyl-[acyl-carrier protein] + Malonyl-[acyl-carrier protein] <=> Acetoacetyl-[acp] + CO2 + Acyl-carrier protein (R04355, EC 2.3.1.179). Catalysed by 3-oxoacyl-[acyl-carrier-protein] synthase II: G7063_09095.
- Alternative to steps 3-4: Acetyl-CoA + Malonyl-[acyl-carrier protein] => Acetoacetyl-[acp]. Acetyl-CoA + Malonyl-[acyl-carrier protein] <=> Acetoacetyl-[acp] + CoA + CO2 (R10707, EC 2.3.1.180). Catalysed by 3-oxoacyl-[acyl-carrier-protein] synthase III: G7063_09085.

[Further reactions]
- Acetoacetyl-[acp] <=> (3R)-3-Hydroxybutanoyl-[acyl-carrier protein]. (3R)-3-Hydroxybutanoyl-[acyl-carrier protein] + NADP+ <=> Acetoacetyl-[acp] + NADPH + H+ (R04533, EC 1.1.1.100). Catalysed by 3-oxoacyl-[acyl-carrier protein] reductase: G7063_02000, G7063_13510.
- Butyryl-[acp] + Malonyl-[acyl-carrier protein] => 3-Oxohexanoyl-[acp]. Butyryl-[acp] + Malonyl-[acyl-carrier protein] <=> 3-Oxohexanoyl-[acp] + CO2 + Acyl-carrier protein (R04952, EC 2.3.1.179). Catalysed by 3-oxoacyl-[acyl-carrier-protein] synthase II: G7063_09095.
- 3-Oxohexanoyl-[acp] <=> (3R)-3-Hydroxyhexanoyl-[acyl-carrier protein]. (3R)-3-Hydroxyhexanoyl-[acyl-carrier protein] + NADP+ <=> 3-Oxohexanoyl-[acp] + NADPH + H+ (R04953, EC 1.1.1.100). Catalysed by 3-oxoacyl-[acyl-carrier protein] reductase: G7063_02000, G7063_13510.
- Hexanoyl-[acp] + Malonyl-[acyl-carrier protein] => 3-Oxooctanoyl-[acp]. Hexanoyl-[acp] + Malonyl-[acyl-carrier protein] <=> 3-Oxooctanoyl-[acp] + CO2 + Acyl-carrier protein (R04957, EC 2.3.1.179). Catalysed by 3-oxoacyl-[acyl-carrier-protein] synthase II: G7063_09095.
- 3-Oxooctanoyl-[acp] <=> (3R)-3-Hydroxyoctanoyl-[acyl-carrier protein]. (3R)-3-Hydroxyoctanoyl-[acyl-carrier protein] + NADP+ <=> 3-Oxooctanoyl-[acp] + NADPH + H+ (R04536, EC 1.1.1.100). Catalysed by 3-oxoacyl-[acyl-carrier protein] reductase: G7063_02000, G7063_13510.
- Octanoyl-[acp] + Malonyl-[acyl-carrier protein] => 3-Oxodecanoyl-[acp]. Octanoyl-[acp] + Malonyl-[acyl-carrier protein] <=> 3-Oxodecanoyl-[acp] + CO2 + Acyl-carrier protein (R04960, EC 2.3.1.179). Catalysed by 3-oxoacyl-[acyl-carrier-protein] synthase II: G7063_09095.
- 3-Oxodecanoyl-[acp] <=> (3R)-3-Hydroxydecanoyl-[acyl-carrier protein]. (3R)-3-Hydroxydecanoyl-[acyl-carrier protein] + NADP+ <=> 3-Oxodecanoyl-[acp] + NADPH (R04534, EC 1.1.1.100). Catalysed by 3-oxoacyl-[acyl-carrier protein] reductase: G7063_02000, G7063_13510.
- Decanoyl-[acp] + Malonyl-[acyl-carrier protein] => 3-Oxododecanoyl-[acp]. Decanoyl-[acp] + Malonyl-[acyl-carrier protein] <=> 3-Oxododecanoyl-[acp] + CO2 + Acyl-carrier protein (R04963, EC 2.3.1.179). Catalysed by 3-oxoacyl-[acyl-carrier-protein] synthase II: G7063_09095.
- 3-Oxododecanoyl-[acp] <=> (3R)-3-Hydroxydodecanoyl-[acyl-carrier protein]. (3R)-3-Hydroxydodecanoyl-[acyl-carrier protein] + NADP+ <=> 3-Oxododecanoyl-[acp] + NADPH + H+ (R04964, EC 1.1.1.100). Catalysed by 3-oxoacyl-[acyl-carrier protein] reductase: G7063_02000, G7063_13510.
- Dodecanoyl-[acyl-carrier protein] + Malonyl-[acyl-carrier protein] => 3-Oxotetradecanoyl-[acp]. Dodecanoyl-[acyl-carrier protein] + Malonyl-[acyl-carrier protein] <=> 3-Oxotetradecanoyl-[acp] + CO2 + Acyl-carrier protein (R04726, EC 2.3.1.179). Catalysed by 3-oxoacyl-[acyl-carrier-protein] synthase II: G7063_09095.
- 3-Oxotetradecanoyl-[acp] <=> (3R)-3-Hydroxytetradecanoyl-[acyl-carrier protein]. (3R)-3-Hydroxytetradecanoyl-[acyl-carrier protein] + NADP+ <=> 3-Oxotetradecanoyl-[acp] + NADPH + H+ (R04566, EC 1.1.1.100). Catalysed by 3-oxoacyl-[acyl-carrier protein] reductase: G7063_02000, G7063_13510.
- Tetradecanoyl-[acp] + Malonyl-[acyl-carrier protein] => 3-Oxohexadecanoyl-[acp]. Tetradecanoyl-[acp] + Malonyl-[acyl-carrier protein] <=> 3-Oxohexadecanoyl-[acp] + CO2 + Acyl-carrier protein (R04968, EC 2.3.1.179). Catalysed by 3-oxoacyl-[acyl-carrier-protein] synthase II: G7063_09095.
- 3-Oxohexadecanoyl-[acp] <=> (3R)-3-Hydroxypalmitoyl-[acyl-carrier protein]. (3R)-3-Hydroxypalmitoyl-[acyl-carrier protein] + NADP+ <=> 3-Oxohexadecanoyl-[acp] + NADPH + H+ (R04543, EC 1.1.1.100). Catalysed by 3-oxoacyl-[acyl-carrier protein] reductase: G7063_02000, G7063_13510.
- Hexadecanoic acid => Palmitoyl-CoA. ATP + Hexadecanoic acid + CoA <=> AMP + Palmitoyl-CoA + Diphosphate (R01280, EC 6.2.1.3). Catalysed by long-chain-fatty-acid---CoA ligase: G7063_05800, G7063_07955, G7063_08265, G7063_08740.
- Acyl-[acyl-carrier protein] + Malonyl-[acyl-carrier protein] => 3-Oxoacyl-[acyl-carrier protein]. Acyl-[acyl-carrier protein] + Malonyl-[acyl-carrier protein] <=> 3-Oxoacyl-[acyl-carrier protein] + CO2 + Acyl-carrier protein (R02768, EC 2.3.1.179). Catalysed by 3-oxoacyl-[acyl-carrier-protein] synthase II: G7063_09095.
- 3-Oxoacyl-[acyl-carrier protein] <=> (3R)-3-Hydroxyacyl-[acyl-carrier protein]. (3R)-3-Hydroxyacyl-[acyl-carrier protein] + NADP+ <=> 3-Oxoacyl-[acyl-carrier protein] + NADPH + H+ (R02767, EC 1.1.1.100). Catalysed by 3-oxoacyl-[acyl-carrier protein] reductase: G7063_02000, G7063_13510.
- Hexadecanoyl-[acp] + Malonyl-[acyl-carrier protein] => 3-Oxostearoyl-[acp]. Hexadecanoyl-[acp] + Malonyl-[acyl-carrier protein] <=> 3-Oxostearoyl-[acp] + Acyl-carrier protein + CO2 (R07762, EC 2.3.1.179). Catalysed by 3-oxoacyl-[acyl-carrier-protein] synthase II: G7063_09095.
- 3-Oxostearoyl-[acp] <=> (3R)-3-Hydroxyoctadecanoyl-[acyl-carrier protein]. 3-Oxostearoyl-[acp] + NADPH + H+ <=> (3R)-3-Hydroxyoctadecanoyl-[acyl-carrier protein] + NADP+ (R07763, EC 1.1.1.100). Catalysed by 3-oxoacyl-[acyl-carrier protein] reductase: G7063_02000, G7063_13510.
- Long-chain fatty acid => Long-chain acyl-CoA. ATP + Long-chain fatty acid + CoA <=> AMP + Diphosphate + Long-chain acyl-CoA (R00390, EC 6.2.1.3). Catalysed by long-chain-fatty-acid---CoA ligase: G7063_05800, G7063_07955, G7063_08265, G7063_08740.

[Other genes on the map]
- G7063_09090: acyl carrier protein [K02078]

[Compounds on the reference map, across all species]
Acetyl-CoA; Malonyl-CoA; Palmitoyl-CoA; Acyl-[acyl-carrier protein]; Acyl-carrier protein; Hexadecanoic acid; Malonate; Long-chain fatty acid; 3-Oxoacyl-[acyl-carrier protein]; trans-2,3-Dehydroacyl-[acyl-carrier protein]; (9Z)-Octadecenoic acid; Oleoyl-[acyl-carrier protein]; Malonyl-[acyl-carrier protein]; (3R)-3-Hydroxyacyl-[acyl-carrier protein]; Octadecanoic acid; Decanoic acid; Dodecanoic acid; Long-chain acyl-CoA; Acetyl-[acyl-carrier protein]; Octadecanoyl-[acyl-carrier protein]; cis-Dec-3-enoyl-[acp]; But-2-enoyl-[acyl-carrier protein]; (3R)-3-Hydroxybutanoyl-[acyl-carrier protein]; (3R)-3-Hydroxydecanoyl-[acyl-carrier protein]; (3R)-3-Hydroxyoctanoyl-[acyl-carrier protein]; (3R)-3-Hydroxypalmitoyl-[acyl-carrier protein]; (3R)-3-Hydroxytetradecanoyl-[acyl-carrier protein]; Dodecanoyl-[acyl-carrier protein]; Acetoacetyl-[acp]; Butyryl-[acp]; 3-Oxohexanoyl-[acp]; (3R)-3-Hydroxyhexanoyl-[acyl-carrier protein]; trans-Hex-2-enoyl-[acp]; Hexanoyl-[acp]; 3-Oxooctanoyl-[acp]; trans-Oct-2-enoyl-[acp]; Octanoyl-[acp]; 3-Oxodecanoyl-[acp]; trans-Dec-2-enoyl-[acp]; Decanoyl-[acp]; 3-Oxododecanoyl-[acp]; (3R)-3-Hydroxydodecanoyl-[acyl-carrier protein]; trans-Dodec-2-enoyl-[acp]; 3-Oxotetradecanoyl-[acp]; trans-Tetradec-2-enoyl-[acp]; Tetradecanoyl-[acp]; 3-Oxohexadecanoyl-[acp]; trans-Hexadec-2-enoyl-[acp]; Hexadecanoyl-[acp]; Octanoic acid; Tetradecanoic acid; (9Z)-Hexadecenoic acid; 3-Oxostearoyl-[acp]; (3R)-3-Hydroxyoctadecanoyl-[acyl-carrier protein]; (2E)-Octadecenoyl-[acp]; Hexadecenoyl-[acyl-carrier protein]; Long-chain acyl-[acyl-carrier protein]; n-7 Unsaturated acyl-[acyl-carrier protein]

The pathway described above: Fatty acid biosynthesis - Sanguibacter sp. HDW7
KEGG pathway sanw00061
Class: Metabolism > Lipid metabolism

[Modules complete in this genome]
- beta-Oxidation, acyl-CoA synthesis (M00086)

[Related pathways]
- Citrate cycle (TCA cycle); Fatty acid degradation; beta-Alanine metabolism; Glycerolipid metabolism; Glycerophospholipid metabolism; Pyruvate metabolism; Lipoic acid metabolism
